Tetrahydrofolate interconversion in Photobacterium marinum

Class: One-carbon metabolism. Proteins placed by automatic annotation (unreviewed entries).

Member: glycine hydroxymethyltransferase (EC 2.1.2.1). Genes: glyA (C942_01794, L8JCV8), glyA (C942_00692, L8JDK0)
  (6R)-5,10-methylene-5,6,7,8-tetrahydrofolate + glycine + H2O = (6S)-5,6,7,8-tetrahydrofolate + L-serine [RHEA:15481]
Member: methylenetetrahydrofolate reductase (NADH) (EC 1.5.1.54); methylenetetrahydrofolate reductase [NAD(P)H] (EC 1.5.1.20). Genes: C942_03032 (L8J6Y3)
  (6S)-5-methyl-5,6,7,8-tetrahydrofolate + NAD(+) = (6R)-5,10-methylene-5,6,7,8-tetrahydrofolate + NADH + H(+) [RHEA:19821]
Member: formate--tetrahydrofolate ligase (EC 6.3.4.3). Genes: fhs (C942_02179, L8J9C0)
  (6S)-5,6,7,8-tetrahydrofolate + formate + ATP = (6R)-10-formyltetrahydrofolate + ADP + phosphate [RHEA:20221]
Member: methenyltetrahydrofolate cyclohydrolase (EC 3.5.4.9); methylenetetrahydrofolate dehydrogenase (NADP(+)) (EC 1.5.1.5). Genes: folD (C942_03410, L8J4U4)
  (6R)-5,10-methenyltetrahydrofolate + H2O = (6R)-10-formyltetrahydrofolate + H(+) [RHEA:23700]
  (6R)-5,10-methylene-5,6,7,8-tetrahydrofolate + NADP(+) = (6R)-5,10-methenyltetrahydrofolate + NADPH [RHEA:22812]
